# Pathogenic Escherichia coli infection - Serratia fonticola GS2
KEGG pathway sfg05130
Organism: Serratia fonticola GS2 (Prokaryotes > Bacteria > Enterobacteria > Serratia)
Derived from the reference map by orthology, which does not show that the pathway is active here.
Class: Human Diseases > Infectious disease: bacterial

## Genes
- AV650_18205: glyceraldehyde-3-phosphate dehydrogenase [K00134; EC 1.2.1.12]
- AV650_20060: glyceraldehyde-3-phosphate dehydrogenase [K00134; EC 1.2.1.12]
